Organism: Zygosaccharomyces mellis. Proteins placed by automatic annotation (unreviewed entries).

Member: glutamate synthase (NADH) (EC 1.4.1.14). Genes: GLT1 (ZYGM_003078, A0A4C2ECA0)
  2 L-glutamate + NAD(+) = L-glutamine + 2-oxoglutarate + NADH + H(+) [RHEA:13753]

Pathway: nitrogen metabolism (energy metabolism) in Zygosaccharomyces mellis.
